2-deoxy-D-ribose 1-phosphate degradation in Candidatus Enterococcus wittei

Class: Carbohydrate degradation. Proteins placed by automatic annotation (unreviewed entries).

Sub-pathway: D-glyceraldehyde 3-phosphate and acetaldehyde from 2-deoxy-alpha-D-ribose 1-phosphate
Step 2 of 2: deoxyribose-phosphate aldolase (EC 4.1.2.4). Genes: deoC (A5844_000966, A0A242K043)
  2-deoxy-D-ribose 5-phosphate = D-glyceraldehyde 3-phosphate + acetaldehyde [RHEA:12821]
